One subsystem of EMBL GEMs Mycetocola saprophilus NRRL B 24119, a genome-scale metabolic model of Mycetocola saprophilus NRRL B 24119: 5 reactions and 9 genes.
The model file names no subsystems; reactions are grouped by the subsystem or pathway that their identifiers have in BiGG, VMH, KEGG or MetaCyc, so a group may be only a fragment of its pathway.

- L-Alanine ⇌ D-Alanine in the cytosol. Alanine racemase (EC 5.1.1.1), encoded by WP_030148030.1.
- D-Alanine + FAD + H2O → FADH2 + Ammonium + Pyruvate in the cytosol. D-Amino acid dehydrogenase (EC 1.4.99.1), encoded by WP_030148622.1.
- 2-Oxoglutarate + L-Alanine ⇌ L-Glutamate + Pyruvate in the cytosol. L-alanine transaminase (EC 2.6.1.2), encoded by WP_030143541.1 or WP_030148498.1.
- 2-Oxoglutarate + L-Aspartate ⇌ L-Glutamate + Oxaloacetate in the cytosol. Aspartate transaminase (EC 2.6.1.1), encoded by WP_030143541.1 or WP_030147887.1 or WP_030148716.1 or WP_030149295.1 or WP_051701992.1.
- L-Aspartate → Fumarate + Ammonium in the cytosol. L-aspartase (EC 4.3.1.1), encoded by WP_030142986.1.

Genes: WP_030148030.1, WP_030143541.1, WP_030148498.1, WP_030142986.1, WP_030147887.1, WP_030148716.1, WP_030149295.1, WP_051701992.1, WP_030148622.1

Subsystem: Alanine and Aspartate Metabolism